# Alanine, aspartate and glutamate metabolism - Dyella telluris
KEGG pathway dtl00250
Organism: Dyella telluris (Prokaryotes > Bacteria > other Gammaproteobacteria > Dyella)
Genes are placed on KEGG's reference pathway by orthology. The organism may not use every step.
Class: Metabolism > Amino acid metabolism

Reactions
* 4-Aminobutanoate <=> Succinate semialdehyde. 4-Aminobutanoate + 2-Oxoglutarate <=> Succinate semialdehyde + L-Glutamate (R01648, EC 2.6.1.19). Catalysed by 4-aminobutyrate aminotransferase / (S)-3-amino-2-methylpropionate transaminase / 5-aminovalerate transaminase: H8F01_15330.
* L-Glutamate <=> Ammonia + 2-Oxoglutarate. L-Glutamate + NAD+ + H2O <=> 2-Oxoglutarate + Ammonia + NADH + H+ (R00243, EC 1.4.1.2). Catalysed by glutamate dehydrogenase: H8F01_16880.
* L-Glutamate <=> Ammonia + 2-Oxoglutarate. L-Glutamate + NADP+ + H2O <=> 2-Oxoglutarate + Ammonia + NADPH + H+ (R00248, EC 1.4.1.13). Catalysed by glutamate synthase (NADPH) large chain: gltB (H8F01_07945); glutamate synthase (NADPH) small chain: H8F01_07940.
* L-Glutamine + 2-Oxoglutarate => L-Glutamate. 2 L-Glutamate + NADP+ <=> L-Glutamine + 2-Oxoglutarate + NADPH + H+ (R00114, EC 1.4.1.13). Catalysed by glutamate synthase (NADPH) large chain: gltB; glutamate synthase (NADPH) small chain: H8F01_07940.
* L-Glutamate => L-Glutamine. ATP + L-Glutamate + Ammonia <=> ADP + Orthophosphate + L-Glutamine (R00253, EC 6.3.1.2). Catalysed by glutamine synthetase: glnA (H8F01_10285).
* L-Glutamine => Ammonia + L-Glutamate. L-Glutamine + H2O <=> L-Glutamate + Ammonia (R00256, EC 3.5.1.2, 6.3.5.5). Catalysed by glutaminase: glsA (H8F01_19875); carbamoyl-phosphate synthase large subunit: carB (H8F01_18050); carbamoyl-phosphate synthase small subunit: carA (H8F01_18045).
* L-Glutamine => Carbamoyl phosphate. 2 ATP + L-Glutamine + HCO3- + H2O <=> 2 ADP + Orthophosphate + L-Glutamate + Carbamoyl phosphate (R00575, EC 6.3.5.5). Catalysed by carbamoyl-phosphate synthase large subunit: carB; carbamoyl-phosphate synthase small subunit: carA.
* 2-Oxoglutaramate => 2-Oxoglutarate. 2-Oxoglutaramate + H2O <=> 2-Oxoglutarate + Ammonia (R00269, EC 3.5.1.3). Catalysed by omega-amidase: H8F01_18420.
* L-Glutamine => D-Glucosamine 6-phosphate. L-Glutamine + D-Fructose 6-phosphate <=> L-Glutamate + D-Glucosamine 6-phosphate (R00768, EC 2.6.1.16). Catalysed by glutamine---fructose-6-phosphate transaminase (isomerizing): glmS (H8F01_06360), H8F01_11000.
* L-Glutamine => 5-Phosphoribosylamine. 5-Phosphoribosylamine + Diphosphate + L-Glutamate <=> L-Glutamine + 5-Phospho-alpha-D-ribose 1-diphosphate + H2O (R01072, EC 2.4.2.14). Catalysed by amidophosphoribosyltransferase: purF (H8F01_01260).
* (S)-1-Pyrroline-5-carboxylate <=> L-Glutamate. (S)-1-Pyrroline-5-carboxylate + NAD+ + 2 H2O <=> L-Glutamate + NADH + H+ (R00707, EC 1.2.1.88). Catalysed by RHH-type transcriptional regulator, proline utilization regulon repressor / proline dehydrogenase / delta 1-pyrroline-5-carboxylate dehydrogenase: putA (H8F01_11825).
* (S)-1-Pyrroline-5-carboxylate <=> L-Glutamate. (S)-1-Pyrroline-5-carboxylate + NADP+ + 2 H2O <=> L-Glutamate + NADPH + H+ (R00708, EC 1.2.1.88). Catalysed by RHH-type transcriptional regulator, proline utilization regulon repressor / proline dehydrogenase / delta 1-pyrroline-5-carboxylate dehydrogenase: putA.
* L-Alanine <=> Pyruvate. L-Alanine + 2-Oxoglutarate <=> Pyruvate + L-Glutamate (R00258, EC 2.6.1.2). Catalysed by alanine-synthesizing transaminase: H8F01_12130.
* Pyruvate => L-Alanine. L-Alanine + NAD+ + H2O <=> Pyruvate + Ammonia + NADH + H+ (R00396, EC 1.4.1.1). Catalysed by alanine dehydrogenase: ald (H8F01_20875).
* 2-Oxosuccinamate => Oxaloacetate. 2-Oxosuccinamate + H2O <=> Oxaloacetate + Ammonia (R00348, EC 3.5.1.3). Catalysed by omega-amidase: H8F01_18420.
* L-Aspartate <=> Oxaloacetate. L-Aspartate + 2-Oxoglutarate <=> Oxaloacetate + L-Glutamate (R00355, EC 2.6.1.1). Catalysed by aspartate aminotransferase: H8F01_02255.
* L-Asparagine => L-Aspartate. L-Asparagine + H2O <=> L-Aspartate + Ammonia (R00485, EC 3.5.1.1). Catalysed by L-asparaginase: H8F01_05110; L-asparaginase / beta-aspartyl-peptidase: H8F01_14650.
* L-Aspartate <=> L-Asparagine. ATP + L-Aspartate + L-Glutamine + H2O <=> AMP + Diphosphate + L-Asparagine + L-Glutamate (R00578, EC 6.3.5.4). Catalysed by asparagine synthase (glutamine-hydrolysing): asnB (H8F01_18660), asnB (H8F01_18740).
* L-Aspartate => N6-(1,2-Dicarboxyethyl)-AMP. GTP + IMP + L-Aspartate <=> GDP + Orthophosphate + N6-(1,2-Dicarboxyethyl)-AMP (R01135, EC 6.3.4.4). Catalysed by adenylosuccinate synthase: H8F01_02090.
* N6-(1,2-Dicarboxyethyl)-AMP => Fumarate. N6-(1,2-Dicarboxyethyl)-AMP <=> Fumarate + AMP (R01083, EC 4.3.2.2). Catalysed by adenylosuccinate lyase: purB (H8F01_17825).
* L-Aspartate => N-Carbamoyl-L-aspartate. Carbamoyl phosphate + L-Aspartate <=> Orthophosphate + N-Carbamoyl-L-aspartate (R01397, EC 2.1.3.2). Catalysed by aspartate carbamoyltransferase catalytic subunit: H8F01_14500.
* L-Aspartate => N-(L-Arginino)succinate. ATP + L-Citrulline + L-Aspartate <=> AMP + Diphosphate + N-(L-Arginino)succinate (R01954, EC 6.3.4.5). Catalysed by argininosuccinate synthase: H8F01_16025.
* N-(L-Arginino)succinate => Fumarate. N-(L-Arginino)succinate <=> Fumarate + L-Arginine (R01086, EC 4.3.2.1). Catalysed by argininosuccinate lyase: argH (H8F01_16050).
